One subsystem of EMBL GEMs Acidithrix ferrooxidans Py F3, a genome-scale metabolic model of Acidithrix ferrooxidans Py F3: 3 reactions and 4 genes.
The model file names no subsystems; reactions are grouped by the subsystem or pathway that their identifiers have in BiGG, VMH, KEGG or MetaCyc, so a group may be only a fragment of its pathway.

1. Fatty acid  CoA ligase  hexadecanoate, EC 6.2.1.3
   ATP + CoA + Hexadecanoate (n-C16:0) -> AMP + Palmitoyl-CoA (n-C16:0CoA) + Diphosphate  (cytosol)
   Genes: WP_052604714.1 or WP_052605778.1 or WP_052606578.1 or WP_052606808.1

2. Fatty acid  CoA ligase  hexadecenoate
   ATP + CoA + Hexadecenoate (n-C16:1) -> AMP + Hexadecenoyl-CoA (n-C16:1CoA) + Diphosphate  (cytosol)
   Genes: WP_052604714.1 or WP_052605778.1 or WP_052606808.1

3. Fatty acid  CoA ligase  octadecenoate
   ATP + CoA + Octadecenoate (n-C18:1) -> AMP + Octadecenoyl-CoA (n-C18:1CoA) + Diphosphate  (cytosol)
   Genes: WP_052604714.1 or WP_052605778.1 or WP_052606808.1

Subsystem: Fatty acid activation